Organism: Pisum sativum
Source: MapMan bin assignment (PLAZA 5.0)

Genes assigned to this bin (2):
- Psat2g160960
- Psat2g161000

MapMan bin: RNA biosynthesis > RNA polymerase III-dependent transcription > TFIIIf transcription factor heterodimer > small subunit
Identifier: 15.4.6.1
Parent bin: RNA biosynthesis > RNA polymerase III-dependent transcription > TFIIIf transcription factor heterodimer
